Organism: Pelosinus fermentans JBW45, genome GCF_000271665.2 (Negativicutes); 19 of 24 orthologous groups of one pathway present.

- CysG, Uroporphyrinogen-III C-methyltransferase (COG0007; EC 2.1.1.107): JBW_RS22180 (WP_007953936.1, 508 aa)
- CobF, Precorrin-2 methylase (COG2243; EC 2.1.1.130): JBW_RS16755 (WP_007959912.1, 235 aa)
- CobJ, Precorrin-3B methylase (COG1010; EC 2.1.1.131): JBW_RS11650 (WP_007956371.1, 232 aa)
- CobM, Precorrin-4 methylase (COG2875; EC 2.1.1.133;EC 2.1.1.271): JBW_RS11660 (WP_007956366.1, 251 aa)
- CobK, Precorrin-6x reductase (COG2099; EC 1.3.1.54): JBW_RS11645 (WP_007956373.1, 257 aa)
- CobL, Precorrin-6B methylase 1 (COG2241; EC 2.1.1.132): JBW_RS11670 (WP_007956362.1, 208 aa)
- CobL, Precorrin-6B methylase 2 (COG2242; EC 2.1.1.132): JBW_RS11665 (WP_007956364.1, 193 aa)
- CobH, Precorrin-8X methylmutase CbiC/CobH (COG2082; EC 5.4.99.61): JBW_RS11640 (WP_007956375.1, 208 aa)
- CobB, Cobyrinic acid a,c-diamide synthase (COG1797; EC 6.3.5.9;EC6.3.5.11): JBW_RS11635 (WP_007956376.1, 463 aa)
- BtuR, ATP:corrinoid adenosyltransferase (COG2109; EC 2.5.1.17): JBW_RS11775 (WP_007953375.1, 178 aa), JBW_RS16810 (WP_007959893.1, 177 aa)
- PduO, Cob(II)alamin adenosyltransferase (COG2096; EC 2.5.1.17): JBW_RS10455 (WP_007952994.1, 168 aa), JBW_RS16300 (WP_007958401.1, 327 aa)
- CobQ, Cobyric acid synthase (COG1492; EC 6.3.5.10): JBW_RS11625 (WP_007956381.1, 506 aa)
- CbiB, Cobalamin biosynthesis protein CobD/CbiB (COG1270; EC 6.3.1.10): JBW_RS11620 (WP_007956382.1, 316 aa)
- CobU, Adenosyl cobinamide kinase/adenosyl cobinamide phosphate guanylyltransferase (COG2087; EC 2.7.7.62;EC 2.7.1.156): JBW_RS11630 (WP_007956379.1, 193 aa)
- CobS, Cobalamin synthase CobS (adenosylcobinamide-GDP ribazoletransferase) (COG0368; EC 2.7.8.26): JBW_RS11615 (WP_007956383.1, 248 aa), JBW_RS16390 (WP_007958419.1, 252 aa)
- CbiK, Cobalamin biosynthesis protein CbiK, Co2+ chelatase (COG4822; EC 4.99.1.3): JBW_RS16750 (WP_007959913.1, 308 aa), JBW_RS16815 (WP_007959891.1, 279 aa)
- CbiG, Cobalt-precorrin 5A hydrolase (COG2073; EC 3.7.1.12): JBW_RS11655 (WP_007956369.1, 353 aa)
- CbiD, Cobalt-precorrin-5B methyltransferase (COG1903; EC 2.1.1.195): JBW_RS11675 (WP_007956361.1, 366 aa)
- CobT, NaMN:DMB phosphoribosyltransferase (COG2038; EC 2.4.2.21): JBW_RS16380 (WP_007958417.1, 344 aa), JBW_RS20980 (WP_007960253.1, 352 aa), JBW_RS20985 (WP_007960252.1, 365 aa)
Not found in this genome: CobN (COG1429), CobT2 (COG4547), CobY (COG2266), SirB (COG2138), CbiZ (COG1865)

Pathway or system: Cobalamine/B12 biosynthesis.
